Methionine Metabolism in Clostridium chromiireducens DSM 23318
Subsystem of EMBL GEMs Clostridium chromiireducens DSM 23318, a genome-scale metabolic model of Clostridium chromiireducens DSM 23318. It holds 20 reactions and 27 genes.
The model file names no subsystems; reactions are grouped by the subsystem or pathway that their identifiers have in BiGG, VMH, KEGG or MetaCyc, so a group may be only a fragment of its pathway.

- Acetyl-CoA + L-Homoserine <=> CoA + O Acetyl L homoserine in the cytosol. Homoserine O trans acetylase (EC 2.3.1.31), encoded by WP_079439994.1 or WP_079441840.1 or WP_079441892.1.
- Hydrogen sulfide + O Acetyl L homoserine => Acetate + H+ + L-Homocysteine in the cytosol. O acetylhomoserine  thiol  lyase (EC 2.5.1.49), encoded by WP_079438629.1 or WP_079438954.1 or WP_079439328.1 or WP_079439994.1.
- L-Homocysteine + L-Serine => L-Cystathionine + H2O in the cytosol. Cystathionine beta synthase (EC 4.2.1.22), encoded by WP_079438961.1.
- L-Cystathionine + H2O => 2-Oxobutanoate + L-Cysteine + Ammonium in the cytosol. Cystathionine g lyase (EC 4.4.1.1), encoded by WP_079438960.1.
- L-Cysteine + O-Succinyl-L-homoserine => L-Cystathionine + H+ + Succinate in the cytosol. O-succinylhomoserine lyase (L-cysteine) (EC 2.5.1.48), encoded by WP_079438629.1.
- L-Cystathionine + H2O => L-Homocysteine + Ammonium + Pyruvate in the cytosol. Cystathionine b-lyase (EC 4.4.1.8), encoded by WP_079437707.1 or WP_079437733.1 or WP_079439422.1 or WP_079439611.1.
- 5-Methyltetrahydrofolate + L-Homocysteine => H+ + L-Methionine + 5,6,7,8-Tetrahydrofolate in the cytosol. Methionine synthase (EC 2.1.1.13), encoded by WP_079439570.1 or WP_079440500.1 or WP_079441492.1 or WP_079441493.1.
- ATP + H2O + L-Methionine => S-Adenosyl-L-methionine + Phosphate + Diphosphate in the cytosol. Methionine adenosyltransferase (EC 2.5.1.6), encoded by WP_079438893.1 or WP_079440391.1.
- S-Adenosyl-L-methionine + Cytosine <=> S-Adenosyl-L-homocysteine + H+ + 5-Methylcytosine in the cytosol. Cytosine 5 methyltransferase (EC 2.1.1.37), no gene assigned.
- S-Adenosyl-L-homocysteine + H2O => Adenine + S-Ribosyl-L-homocysteine in the cytosol. S-adenosylhomocysteine nucleosidase (EC 3.2.2.9), encoded by WP_079440386.1 or WP_079442181.1.
- S-Ribosyl-L-homocysteine => 4,5-dihydroxy-2,3-pentanedione + L-Homocysteine in the cytosol. S-ribosylhomocysteine cleavage enzyme (EC 4.4.1.21), encoded by WP_079440217.1.
- 4,5-dihydroxy-2,3-pentanedione => H2O + 4-hydroxy-5-methyl-3(2H)-furanone in the cytosol. 4,5-dihydroxy-2,3-pentanedione cyclization (spontaneous), spontaneous (no gene).
- 5-Methyltetrahydrofolate + L-Homocysteine => L-Methionine + 5,6,7,8-Tetrahydrofolate in the cytosol. METS (EC 2.1.1.13), encoded by WP_079440500.1.
- H2O + L-Methionine => 2-Oxobutanoate + Ammonium + Methanethiol in the cytosol. Methionine g lyase (EC 4.4.1.11), encoded by WP_079441323.1.
- Hydrogen peroxide + L-Methionine => H2O + L-Methionine Sulfoxide in the cytosol. Methionine oxidation (spontaneous), spontaneous (no gene).
- L-Methionine Sulfoxide + Reduced thioredoxin => H2O + L-Methionine + Oxidized thioredoxin in the cytosol. L-methionine-S-oxide reductase (EC 1.8.4.14), encoded by WP_079440548.1 or WP_079441473.1 or (WP_079437856.1 and WP_079440548.1) or (WP_079439552.1 and WP_079440548.1) or (WP_079440548.1 and WP_079441622.1).
- Hydrogen peroxide + L-Methionine => H2O + L-methionine-R-sulfoxide in the cytosol. Methionine oxidation 2 (spontaneous), spontaneous (no gene).
- L-methionine-R-sulfoxide + Reduced thioredoxin => H2O + L-Methionine + Oxidized thioredoxin in the cytosol. L-methionine-R-sulfoxide reductase (EC 1.8.4.14), encoded by WP_079441473.1.
- L-Homoserine + Succinyl-CoA => CoA + O-Succinyl-L-homoserine in the cytosol. Homoserine O-succinyltransferase (EC 2.3.1.46), encoded by WP_079441840.1.
- Hydrogen sulfide + O-Succinyl-L-homoserine => H+ + L-Homocysteine + Succinate in the cytosol. O-succinylhomoserine lyase (H2S) (EC 2.5.1.48), encoded by WP_079439994.1.